Organism: Patagioenas fasciata monilis. Proteins placed by automatic annotation (unreviewed entries).

Sub-pathway: creatine from L-arginine and glycine
Step 1 of 2: glycine amidinotransferase (EC 2.1.4.1). Genes: GATM (AV530_019645, A0A1V4JEF3)
  L-arginine + glycine = guanidinoacetate + L-ornithine [RHEA:13201]
Step 2 of 2: guanidinoacetate N-methyltransferase (EC 2.1.1.2). Genes: GAMT (AV530_006746, A0A1V4KQ81)
  guanidinoacetate + S-adenosyl-L-methionine = creatine + S-adenosyl-L-homocysteine + H(+) [RHEA:10656]

Pathway: creatine biosynthesis (amine and polyamine biosynthesis) in Patagioenas fasciata monilis.
